KBase model GCF_000969645.2: Exchange and demand reactions
Organism: Janthinobacterium sp. B9-8
111 reactions.

Boundary reactions, extracellular space, leaves the system: Gly-Gln; L-Serine; Amylotriose; BET; Gly-Cys; L-Aspartate; GABA; D-Mannitol; L-methionine R-oxide; Sulfoacetate; hexanesulfonate; Gly-Met; Taurine; Spermidine; Maltohexaose; L-Cysteate; gly-asp-L; Vitamin B12; N-Acetyl-D-glucosamine; L-Alanine; Fumarate; Gly-Phe; Ornithine; Thyminose; Glycerol-3-phosphate; Isethionate; D-Methionine; Sorbitol; Hg2+; Sucrose; Maltose; Nitrite; MOPS; Ala-His; Uracil; Ursin; Cys-Gly; H2S2O3; L-Glutamine; Ala-Gln; L-Valine; Cd2+; Cbl; L-alanylglycine; Ala-Leu; L-Methionine S-oxide; L-Glutamate; GLUM; Pb; L-Methionine; CO2; Succinate; Vitamin B12r; L-Arginine; Gly-Tyr; ala-L-asp-L; Gly-Leu; methanesulfonate; ala-L-glu-L; L-Lysine; Nitrate; gly-glu-L; met-L-ala-L; ocdca; L-Tyrosine; Palmitate; Aminoethanol; L-Leucine; 4-Hydroxy-benzylalcohol; D-Ribose; gly-pro-L; Myristic acid; Glycerol; PPi; Putrescine; TRHL; L-Proline; ethanesulfonate; Salicin; L-Isoleucine; Dulcose; D-Mannose; Nicotinamide ribonucleotide; HYXN; butanesulfonate; Choline; Formate; ala-L-Thr-L; gly-asn-L; D-Fructose.
Boundary reactions, extracellular space, both ways: Fe2+; Ca2+; O2; H+; Sulfate; Cl-; Mn2+; fe3; K+; Co2+; Phosphate; Cu2+; Zn2+; Mg; D-Glucose; NH3; Na+; H2O.
Boundary reactions, cytosol, leaves the system: Biomass; glycogen(n-1); S-Adenosyl-4-methylthio-2-oxobutanoate.